Krtap10-24
Organism: Mus musculus (translated from human by orthology)
Identifier: A0A1W2P7U0

Regulation collected from pathway and interaction resources:
- Foxp3 (Forkhead box protein P3) regulates transcription of Krtap10-24 [HTRIdb; PMID 20554955]
- Binding partners, no direction known: AI593442 [HuRI, IntAct; PMID 25416956, 32296183]; Adamtsl3 [HuRI, IntAct; PMID 25416956, 32296183]; Adamtsl4 [HuRI, IntAct; PMID 25416956, 32296183]; Aldh3b1 [HuRI, InnateDB, IntAct; PMID 25416956, 32296183]; Bex1 [HuRI, IntAct; PMID 25416956, 32296183]; Bex2 [HuRI, IntAct; PMID 25416956, 32296183]; Bmp7 [HuRI, InnateDB; PMID 25416956]; Carhsp1 [HuRI, IntAct; PMID 25416956, 32296183]; Catsper1 [HuRI, IntAct; PMID 25416956, 32296183]; Chic2 [HuRI, IntAct; PMID 25416956, 32296183]; Chrd [HuRI, IntAct; PMID 25416956, 32296183]; Chrng [HINT, HuRI, IntAct; PMID 25910212, 25416956, 29892012, 32296183]; Cnnm3 [HuRI, IntAct; PMID 25416956, 32296183]; Col8a1 [HuRI, IntAct; PMID 25416956, 32296183]; Crct1 [HuRI, IntAct; PMID 25416956, 32296183]; Creb5 [HuRI, IntAct; PMID 25416956, 32296183]; Ddx6 [HuRI, IntAct; PMID 25416956, 32296183]; Dhrs1 [HuRI, IntAct; PMID 25416956, 32296183]; Dhx57 [HuRI, IntAct; PMID 25416956, 32296183]; Dmrt3 [HuRI, IntAct; PMID 25416956, 32296183]; Dock2 [HuRI, IntAct; PMID 25416956, 32296183]; Fars2 [HuRI, IntAct; PMID 25416956, 32296183]; Fbxw5 [HuRI, IntAct; PMID 25416956, 32296183]; Glrx3 [HuRI, IntAct; PMID 25416956, 32296183]; Gm14444 [HuRI, IntAct; PMID 25416956, 32296183]; Gm38119 [HuRI, IntAct; PMID 25416956, 29892012, 32296183]; Hhex [HuRI, IntAct; PMID 25416956, 32296183]; Hoxa1 [HuRI, IntAct; PMID 25416956, 32296183]; Hpcal1 [HuRI, IntAct; PMID 25416956, 32296183]; Hsd3b7 [HuRI, IntAct; PMID 25416956, 32296183]
- Binding partners, no direction known: Igsf8 [HuRI, IntAct; PMID 25416956, 32296183]; Josd1 [HuRI, IntAct; PMID 25416956, 32296183]; Klhl38 [HuRI, IntAct; PMID 25416956, 32296183]; Krt20 [HuRI, IntAct; PMID 25416956, 32296183]; Krtap10-10 [HuRI, IntAct; PMID 25416956, 32296183]; Krtap10-20 [HuRI, IntAct; PMID 25416956, 32296183]; Krtap10-21 [HuRI, IntAct; PMID 25416956, 32296183]; Krtap10-22 [HuRI, IntAct; PMID 25416956, 32296183]; Krtap10-23 [HuRI, IntAct; PMID 25416956, 32296183]; Krtap10-24 [HuRI, IntAct; PMID 25416956, 32296183]; Krtap10-25 [HuRI, IntAct; PMID 25416956, 32296183]; Krtap10-26 [HuRI, IntAct; PMID 25416956, 32296183]; Krtap10-27 [HuRI, IntAct; PMID 25416956, 32296183]; Krtap10-28 [HuRI, IntAct; PMID 25416956, 32296183]; Krtap10-29 [HuRI, IntAct; PMID 25416956, 32296183]; Krtap10-30 [HuRI, IntAct; PMID 25416956, 32296183]; Krtap10-31 [HuRI, IntAct; PMID 25416956, 32296183]; Krtap10-32 [HuRI, IntAct; PMID 25416956, 32296183]; Krtap10-33 [HuRI, IntAct; PMID 25416956, 32296183]; Krtap10-34 [HuRI, IntAct; PMID 25416956, 32296183]; Krtap10-4 [HuRI, IntAct; PMID 25416956, 32296183]; Krtap12-1 [HuRI, IntAct; PMID 25416956, 32296183]; Krtap12-20 [HuRI, IntAct; PMID 25416956, 32296183]; Krtap12-21 [HuRI, IntAct; PMID 25416956, 32296183]; Krtap12-22 [HuRI, IntAct; PMID 25416956, 32296183]; Krtap12-23 [HuRI, IntAct; PMID 25416956, 32296183]; Krtap3-2 [HuRI, IntAct; PMID 25416956, 32296183]; Krtap4-13 [HuRI, IntAct; PMID 25416956, 32296183]; Krtap4-2 [HuRI, IntAct; PMID 25416956, 32296183]; Krtap4-24 [HuRI, IntAct; PMID 25416956, 32296183]
- Binding partners, no direction known: Krtap4-25 [HuRI, IntAct; PMID 25416956, 32296183]; Krtap4-26 [HuRI, IntAct; PMID 25416956, 32296183]; Krtap4-6 [HuRI, IntAct; PMID 25416956, 32296183]; Krtap4-7 [HuRI, IntAct; PMID 25416956, 32296183]; Krtap5-20 [HuRI, IntAct; PMID 25416956, 32296183]; Krtap5-21 [HuRI, IntAct; PMID 25416956, 32296183]; Krtap5-24 [HuRI, IntAct; PMID 25416956, 32296183]; Krtap5-25 [HuRI, IntAct; PMID 25416956, 32296183]; Krtap5-4 [HuRI, IntAct; PMID 25416956, 32296183]; Krtap5-5 [HuRI, IntAct; PMID 25416956, 32296183]; Krtap9-1 [HuRI, IntAct; PMID 25416956, 32296183]; Krtap9-20 [HuRI, IntAct; PMID 25416956, 32296183]; Krtap9-21 [HuRI, IntAct; PMID 25416956, 32296183]; Krtap9-22 [HuRI, IntAct; PMID 25416956, 32296183]; Lce1a1 [HuRI, IntAct; PMID 25416956, 29892012, 32296183]; Lce1a2 [HuRI, IntAct; PMID 25416956, 29892012, 32296183]; Lce1b [HuRI, IntAct; PMID 25416956, 29892012, 32296183]; Lce1c [HuRI, IntAct; PMID 25416956, 29892012, 32296183]; Lce1d [HuRI, IntAct; PMID 25416956, 29892012, 32296183]; Lce1e [HuRI, IntAct; PMID 25416956, 29892012, 32296183]; Lce1f [HuRI, IntAct; PMID 25416956, 29892012, 32296183]; Lce1g [HuRI, IntAct; PMID 25416956, 29892012, 32296183]; Lce1i [HuRI, IntAct; PMID 25416956, 29892012, 32296183]; Lce1k [HuRI, IntAct; PMID 25416956, 29892012, 32296183]; Lce1l [HuRI, IntAct; PMID 25416956, 29892012, 32296183]; Lce3a [HuRI, IntAct; PMID 25416956, 32296183]; Lce3b [HuRI, IntAct; PMID 25416956, 32296183]; Lce3c [HuRI, IntAct; PMID 25416956, 32296183]; Lce3d [HuRI, IntAct; PMID 25416956, 32296183]; Lce3e [HuRI, IntAct; PMID 25416956, 32296183]
- Binding partners, no direction known: Lce3f [HuRI, IntAct; PMID 25416956, 32296183]; Mapkbp1 [HuRI, IntAct; PMID 25416956, 32296183]; Meox2 [HuRI, IntAct; PMID 25416956]; Mxi1 [HuRI, IntAct; PMID 25416956, 32296183]; Naxd [HuRI, IntAct; PMID 25416956, 32296183]; Npdc1 [HuRI, IntAct; PMID 25416956, 32296183]; Nufip2 [HuRI, IntAct; PMID 25416956, 32296183]; Otx1 [HuRI, IntAct; PMID 25416956, 32296183]; Prkab2 [HuRI, IntAct; PMID 25416956, 32296183]; Prpf31 [HINT, HuRI, IntAct; PMID 25910212, 25416956, 32296183]; Prr13 [HuRI, IntAct; PMID 25416956, 32296183]; Ptpmt1 [HuRI, IntAct; PMID 25416956, 32296183]; Scnm1 [HuRI, IntAct; PMID 25416956, 32296183]; Slc23a1 [HuRI, IntAct; PMID 25416956, 29892012]; Slc6a20a [HuRI, IntAct; PMID 25416956, 32296183]; Smcp [HuRI, IntAct; PMID 25416956, 32296183]; Spry1 [HuRI, IntAct; PMID 25416956, 32296183]; Stk16 [HuRI, IntAct; PMID 25416956, 32296183]; Susd6 [HuRI, IntAct; PMID 25416956, 32296183]; Thap7 [HuRI, IntAct; PMID 25416956, 32296183]; Tle5 [HuRI, InnateDB; PMID 25416956]; Utp23 [HuRI, IntAct; PMID 25416956, 32296183]; Uxt [HuRI, IntAct; PMID 25416956, 32296183]; Wif1 [HuRI, IntAct; PMID 25416956, 32296183]; Zbtb24 [HuRI, IntAct; PMID 25416956, 32296183]; Zbtb9 [HuRI, IntAct; PMID 25416956, 32296183]; Znf473 [HuRI, IntAct; PMID 25416956, 32296183]; Zscan21 [HuRI, IntAct; PMID 25416956, 32296183]